# Achn062881 targets

Organism: Actinidia chinensis
Source: PlantRegMap
Method: promoter scan with the factor's binding motif, no further support

Genes with the motif in their promoter (311):
Achn000391, Achn002611, Achn004551, Achn005551, Achn008031, Achn009481, Achn011191, Achn012141, Achn013931, Achn014231, Achn014701, Achn015251, Achn015801, Achn015831, Achn016011, Achn016151, Achn017211, Achn018521, Achn022401, Achn028061, Achn028331, Achn030061, Achn030641, Achn031011, Achn031331,
Achn031671, Achn032151, Achn034541, Achn035861, Achn035891, Achn038041, Achn040641, Achn043161, Achn046001, Achn049561, Achn050881, Achn051721, Achn052311, Achn053401, Achn054351, Achn054481, Achn054601, Achn056271, Achn057231, Achn058141, Achn058411, Achn059021, Achn059131, Achn061111, Achn062791,
Achn063001, Achn063861, Achn064281, Achn064431, Achn064491, Achn064651, Achn065821, Achn066001, Achn066271, Achn066281, Achn069261, Achn071261, Achn072531, Achn072831, Achn072901, Achn074531, Achn075641, Achn082551, Achn082821, Achn083821, Achn085171, Achn086461, Achn087691, Achn087761, Achn088251,
Achn088461, Achn090441, Achn093871, Achn095751, Achn097791, Achn098701, Achn099411, Achn100151, Achn100161, Achn105451, Achn107361, Achn107401, Achn107481, Achn108241, Achn108961, Achn109451, Achn109521, Achn112311, Achn114281, Achn118381, Achn119171, Achn120571, Achn123821, Achn124581, Achn126381,
Achn128541, Achn129801, Achn132821, Achn135291, Achn135771, Achn141541, Achn141951, Achn142531, Achn143941, Achn144111, Achn144221, Achn146881, Achn147771, Achn148191, Achn148401, Achn150051, Achn150851, Achn151701, Achn152221, Achn152391, Achn153641, Achn153721, Achn155701, Achn158261, Achn159731,
Achn160091, Achn161271, Achn161781, Achn162151, Achn162421, Achn162921, Achn163461, Achn163931, Achn164171, Achn166221, Achn167261, Achn167431, Achn168861, Achn175281, Achn175961, Achn177381, Achn177621, Achn177751, Achn180681, Achn181211, Achn183321, Achn184241, Achn185641, Achn185841, Achn186521,
Achn187951, Achn188191, Achn192241, Achn192911, Achn195581, Achn195601, Achn196091, Achn196361, Achn197211, Achn197611, Achn197861, Achn197951, Achn203061, Achn208631, Achn209261, Achn209421, Achn210221, Achn210661, Achn214011, Achn218351, Achn218991, Achn219581, Achn220741, Achn221021, Achn223281,
Achn223861, Achn224261, Achn224891, Achn227271, Achn229791, Achn231571, Achn231691, Achn232221, Achn232231, Achn235961, Achn236241, Achn238421, Achn240951, Achn241851, Achn241941, Achn245741, Achn249091, Achn249821, Achn250751, Achn251721, Achn252121, Achn254361, Achn254551, Achn255931, Achn257431,
Achn258021, Achn259471, Achn259911, Achn260401, Achn262301, Achn262471, Achn262511, Achn264361, Achn266601, Achn267301, Achn267461, Achn267871, Achn268061, Achn269771, Achn269801, Achn270101, Achn270711, Achn271941, Achn273681, Achn275291, Achn276121, Achn276431, Achn278071, Achn278521, Achn278811,
Achn281061, Achn281471, Achn281631, Achn283381, Achn284531, Achn284561, Achn284621, Achn285571, Achn286121, Achn289951, Achn291231, Achn295351, Achn295971, Achn296521, Achn297561, Achn298151, Achn300551, Achn301261, Achn302491, Achn305141, Achn307741, Achn308791, Achn309031, Achn312291, Achn314681,
Achn317971, Achn318961, Achn319141, Achn321621, Achn322141, Achn322351, Achn322521, Achn323291, Achn323681, Achn323821, Achn323971, Achn324381, Achn326031, Achn326491, Achn327081, Achn328041, Achn330951, Achn331611, Achn331621, Achn333981, Achn335631, Achn336491, Achn337641, Achn337861, Achn337881,
Achn337921, Achn338251, Achn338941, Achn341351, Achn341571, Achn342081, Achn343171, Achn344261, Achn350811, Achn351451, Achn351861, Achn354281, Achn355851, Achn355861, Achn356151, Achn357801, Achn358311, Achn358571, Achn360921, Achn362781, Achn362841, Achn363811, Achn364021, Achn365161, Achn366241,
Achn367241, Achn369981, Achn370061, Achn371251, Achn371761, Achn372971, Achn375891, Achn377381, Achn377661, Achn381701, Achn385541
